Path2Models BMID000000141089: Glycolysis / Gluconeogenesis
Organism: Pyrobaculum neutrophilum (strain DSM 2338 / JCM 9278 / V24Sta)
33 reactions and 30 genes.
The model assigns no subsystems; reactions are grouped by the KEGG pathway of their KEGG reaction, so a group may be only a fragment of its pathway. Arrows are two-way because the pipeline did not curate directions.

1. D-fructose-1,6-bisphosphate D-glyceraldehyde-3-phosphate-lyase (glycerone-phosphate-forming) (MNXR2184_i), EC 4.1.2.13
   D-fructofuranose 1,6-bisphosphate(4-) <=> D-glyceraldehyde 3-phosphate + glycerone phosphate  (intracellular)
   Genes: fbp [Tneu_0133]

2. D-glyceraldehyde-3-phosphate aldose-ketose-isomerase (MNXR5115_i), EC 5.3.1.1
   glycerone phosphate <=> D-glyceraldehyde 3-phosphate  (intracellular)
   Genes: tpiA [Tneu_0616]

3. D-glyceraldehyde-3-phosphate:NAD+ oxidoreductase (phosphorylating) (MNXR2549_i), EC 1.2.1.12, 1.2.1.13, 1.2.1.59
   H(+) + NADH(2-) + 3-phosphonato-D-glyceroyl phosphate(4-) <=> D-glyceraldehyde 3-phosphate + NAD(+) + phosphate  (intracellular)
   Genes: TNEU_RS03650 [Tneu_0730]

4. D-glyceraldehyde-3-phosphate:NADP+ oxidoreductase (phosphorylating) (MNXR2550_i), EC 1.2.1.13, 1.2.1.59
   H(+) + 3-phosphonato-D-glyceroyl phosphate(4-) + NADPH <=> NADP(+) + D-glyceraldehyde 3-phosphate + phosphate  (intracellular)
   Genes: TNEU_RS03650 [Tneu_0730]

5. D-glyceraldehyde-3-phosphate:ferredoxin oxidoreductase (MNXR8399_i), EC 1.2.7.5, 1.2.7.6
   2 H(+) + 3-phospho-D-glycerate + 2 reduced ferredoxin <=> 2 oxidized ferredoxin + H2O + D-glyceraldehyde 3-phosphate  (intracellular)
   Genes: TNEU_RS00870 [Tneu_0174] or TNEU_RS06600 [Tneu_1310] or TNEU_RS09745 [Tneu_1927]

6. D-glyceraldehyde 3-phosphate:NADP+ oxidoreductase (MNXR6972_i), EC 1.2.1.9
   H2O + NADP(+) + D-glyceraldehyde 3-phosphate <=> 2 H(+) + 3-phospho-D-glycerate + NADPH  (intracellular)
   Genes: TNEU_RS00870 [Tneu_0174] or TNEU_RS06600 [Tneu_1310] or TNEU_RS09745 [Tneu_1927]

7. 2-Phospho-D-glycerate 2,3-phosphomutase (MNXR4195_i), EC 5.4.2.1, 5.4.2.4
   3-phospho-D-glycerate <=> 2-phospho-D-glycerate  (intracellular)
   Genes: TNEU_RS07440 [Tneu_1474]

8. 2-phospho-D-glycerate hydro-lyase (phosphoenolpyruvate-forming) (MNXR1898_i), EC 4.2.1.11
   H2O + phosphoenolpyruvate <=> 2-phospho-D-glycerate  (intracellular)
   Genes: eno [Tneu_0053]

9. ATP:3-phospho-D-glycerate 1-phosphotransferase (MNXR4189_i), EC 2.7.2.3
   3-phosphonato-D-glyceroyl phosphate(4-) + ADP <=> 3-phospho-D-glycerate + ATP  (intracellular)
   Genes: TNEU_RS03655 [Tneu_0731]

10. pyruvate:ferredoxin 2-oxidoreductase (CoA-acetylating) (MNXR56605_i), EC 1.2.7.-, 1.2.7.1
   H(+) + CO(2) + reduced ferredoxin + acetyl-CoA(4-) <=> CoA + oxidized ferredoxin + pyruvate  (intracellular)
   Genes: TNEU_RS00880 [Tneu_0176] or TNEU_RS00885 [Tneu_0177] or TNEU_RS00890 [Tneu_0178] or TNEU_RS00895 [Tneu_0179] or porB [Tneu_1526] or TNEU_RS07705 [Tneu_1527] or TNEU_RS07710 [Tneu_1528] or TNEU_RS07715 [Tneu_1529] or TNEU_RS09075 [Tneu_1795] or TNEU_RS09080 [Tneu_1796] or TNEU_RS09085 [Tneu_1797]

11. pyruvate:thiamin diphosphate acetaldehydetransferase (decarboxylating) (MNXR59103_i), EC 1.2.4.1, 2.2.1.6, 4.1.1.1
   H(+) + H(+) + pyruvate + Thiamine diphosphate <=> CO(2) + 2-Hydroxyethyl-ThPP  (intracellular)
   Genes: TNEU_RS07775 [Tneu_1542] or ilvB [Tneu_1543] or TNEU_RS00880 [Tneu_0176] or TNEU_RS00885 [Tneu_0177] or TNEU_RS00890 [Tneu_0178] or TNEU_RS00895 [Tneu_0179] or porB [Tneu_1526] or TNEU_RS07705 [Tneu_1527] or TNEU_RS07710 [Tneu_1528] or TNEU_RS07715 [Tneu_1529] or TNEU_RS09075 [Tneu_1795] or TNEU_RS09080 [Tneu_1796] or TNEU_RS09085 [Tneu_1797]

12. R03270 (MNXR59470_i), EC 1.2.4.1
   H(+) + [Dihydrolipoyllysine-residue acetyltransferase] S-acetyldihydrolipoyllysine + Thiamine diphosphate <=> 2-Hydroxyethyl-ThPP + Enzyme N6-(lipoyl)lysine  (intracellular)
   Genes: TNEU_RS00880 [Tneu_0176] or TNEU_RS00885 [Tneu_0177] or TNEU_RS00890 [Tneu_0178] or TNEU_RS00895 [Tneu_0179] or porB [Tneu_1526] or TNEU_RS07705 [Tneu_1527] or TNEU_RS07710 [Tneu_1528] or TNEU_RS07715 [Tneu_1529] or TNEU_RS09075 [Tneu_1795] or TNEU_RS09080 [Tneu_1796] or TNEU_RS09085 [Tneu_1797]

13. enzyme N6-(dihydrolipoyl)lysine:NAD+ oxidoreductase (MNXR60456_i), EC 1.8.1.4
   H(+) + NADH(2-) + Enzyme N6-(lipoyl)lysine <=> dihydrolipoylprotein + NAD(+)  (intracellular)
   Genes: TNEU_RS00655 [Tneu_0130] or TNEU_RS00660 [Tneu_0131] or TNEU_RS00880 [Tneu_0176] or TNEU_RS00885 [Tneu_0177] or TNEU_RS00890 [Tneu_0178] or TNEU_RS00895 [Tneu_0179] or porB [Tneu_1526] or TNEU_RS07705 [Tneu_1527] or TNEU_RS07710 [Tneu_1528] or TNEU_RS07715 [Tneu_1529] or TNEU_RS09075 [Tneu_1795] or TNEU_RS09080 [Tneu_1796] or TNEU_RS09085 [Tneu_1797]

14. acetyl-CoA:enzyme N6-(dihydrolipoyl)lysine S-acetyltransferase (MNXR15075_i), EC 2.3.1.12
   dihydrolipoylprotein + acetyl-CoA(4-) <=> CoA + [Dihydrolipoyllysine-residue acetyltransferase] S-acetyldihydrolipoyllysine  (intracellular)
   Genes: TNEU_RS00880 [Tneu_0176] or TNEU_RS00885 [Tneu_0177] or TNEU_RS00890 [Tneu_0178] or TNEU_RS00895 [Tneu_0179] or porB [Tneu_1526] or TNEU_RS07705 [Tneu_1527] or TNEU_RS07710 [Tneu_1528] or TNEU_RS07715 [Tneu_1529] or TNEU_RS09075 [Tneu_1795] or TNEU_RS09080 [Tneu_1796] or TNEU_RS09085 [Tneu_1797]

15. ATP:oxaloacetate carboxy-lyase (transphosphorylating;phosphoenolpyruvate-forming) (MNXR4383_i), EC 4.1.1.49
   CO(2) + ADP + phosphoenolpyruvate <=> ATP + oxaloacetate  (intracellular)
   Genes: ppcA [Tneu_0418]

16. GTP:oxaloacetate carboxy-lyase (adding GTP;phosphoenolpyruvate-forming) (MNXR55831_i), EC 4.1.1.32
   H(+) + oxaloacetate + GTP <=> CO(2) + GDP(2-) + phosphoenolpyruvate  (intracellular)
   Genes: ppcA [Tneu_0418]

17. ITP:oxaloacetate carboxy-lyase (adding ITP; phosphoenolpyruvate-forming) (MNXR57656_i), EC 4.1.1.32, 4.1.1.49
   H(+) + CO(2) + phosphoenolpyruvate + IDP <=> ITP(3-) + oxaloacetate  (intracellular)
   Genes: ppcA [Tneu_0418]

18. ATP:pyruvate 2-O-phosphotransferase (MNXR4545_i), EC 2.7.1.40
   pyruvate + ATP <=> H(+) + ADP + phosphoenolpyruvate  (intracellular)
   Genes: TNEU_RS03265 [Tneu_0651] or ppsA [Tneu_1204]

19. D-Fructose-1,6-bisphosphate 1-phosphohydrolase (MNXR39683_i), EC 3.1.3.11
   H2O + D-fructofuranose 1,6-bisphosphate(4-) <=> beta-D-fructofuranose 6-phosphate(2-) + phosphate  (intracellular)
   Genes: fbp [Tneu_0133]

20. alpha-D-Glucose 6-phosphate ketol-isomerase (MNXR35757_i), EC 5.3.1.9
   beta-D-fructofuranose 6-phosphate(2-) <=> alpha-D-glucose 6-phosphate(2-)  (intracellular)
   Genes: TNEU_RS03355 [Tneu_0669]

21. alpha-D-Glucose 6-phosphate ketol-isomerase (MNXR6501_i), EC 5.1.3.15, 5.3.1.9
   alpha-D-glucose 6-phosphate(2-) <=> beta-D-glucose 6-phosphate(2-)  (intracellular)
   Genes: TNEU_RS03355 [Tneu_0669]

22. D-glucose-6-phosphate aldose-ketose-isomerase (MNXR31472_i), EC 5.3.1.9
   beta-D-fructofuranose 6-phosphate(2-) <=> beta-D-glucose 6-phosphate(2-)  (intracellular)
   Genes: TNEU_RS03355 [Tneu_0669]

23. ATP:beta-D-glucose 6-phosphotransferase (MNXR5673_i), EC 2.7.1.1, 2.7.1.2
   H(+) + beta-D-glucose 6-phosphate(2-) + ADP <=> beta-D-glucose + ATP  (intracellular)
   Genes: TNEU_RS06565 [Tneu_1302]

24. Polyphosphate:D-glucose 6-phosphotransferase (MNXR14975_i), EC 2.7.1.63
   beta-D-glucose + an oligophosphate <=> an oligophosphate + beta-D-glucose 6-phosphate(2-)  (intracellular)
   Genes: TNEU_RS06565 [Tneu_1302]

25. Polyphosphate:D-glucose 6-phosphotransferase (MNXR14977_i), EC 2.7.1.63
   an oligophosphate + alpha-D-glucose <=> an oligophosphate + alpha-D-glucose 6-phosphate(2-)  (intracellular)
   Genes: TNEU_RS06565 [Tneu_1302]

26. ATP:alpha-D-glucose 6-phosphotransferase (MNXR14890_i), EC 2.7.1.1, 2.7.1.2
   H(+) + alpha-D-glucose 6-phosphate(2-) + ADP <=> ATP + alpha-D-glucose  (intracellular)
   Genes: TNEU_RS06565 [Tneu_1302]

27. alpha-D-Glucose 6-phosphate phosphohydrolase (MNXR14892_i), EC 3.1.3.9
   H2O + alpha-D-glucose 6-phosphate(2-) <=> phosphate + alpha-D-glucose  (intracellular)
   Genes: TNEU_RS06565 [Tneu_1302]

28. ADP:D-glucose 6-phosphotransferase (MNXR18584_i), EC 2.7.1.147
   H(+) + AMP + alpha-D-glucose 6-phosphate(2-) <=> ADP + alpha-D-glucose  (intracellular)
   Genes: TNEU_RS06565 [Tneu_1302]

29. ADP:D-glucose 6-phosphotransferase (MNXR18585_i), EC 2.7.1.147
   H(+) + AMP + beta-D-glucose 6-phosphate(2-) <=> beta-D-glucose + ADP  (intracellular)
   Genes: TNEU_RS06565 [Tneu_1302]

30. ATP:D-fructose-6-phosphate 1-phosphotransferase (MNXR39694_i), EC 2.7.1.11
   H(+) + D-fructofuranose 1,6-bisphosphate(4-) + ADP <=> ATP + beta-D-fructofuranose 6-phosphate(2-)  (intracellular)
   Genes: fbp [Tneu_0133]

31. ADP:D-fructose-6-phosphate 1-phosphotransferase (MNXR39702_i), EC 2.7.1.146
   H(+) + AMP + D-fructofuranose 1,6-bisphosphate(4-) <=> ADP + beta-D-fructofuranose 6-phosphate(2-)  (intracellular)
   Genes: fbp [Tneu_0133]

32. Acetate:CoA ligase (AMP-forming) (MNXR453_i), EC 6.2.1.1
   diphosphate(3-) + AMP + acetyl-CoA(4-) <=> CoA + acetate + ATP  (intracellular)
   Genes: acs [Tneu_1843]

33. Acetate:CoA ligase (ADP-forming) (MNXR9724_i), EC 6.2.1.13
   CoA + acetate + ATP <=> acetyl-CoA(4-) + ADP + phosphate  (intracellular)
   Genes: acs [Tneu_1843]